Glycolysis/gluconeogenesis in Streptococcus danieliae NM51 B2 22
Subsystem of AGORA2 Streptococcus danieliae NM51 B2 22, a genome-scale metabolic model of Streptococcus danieliae NM51 B2 22, version 2.01. It holds 28 reactions and 25 genes.

- Water + Salicin 6-phosphate => 2-(Hydroxymethyl)phenol + D-Glucose 6-phosphate in the cytosol. 6-phospho-beta-glucosidase (EC 3.2.1.86), encoded by Streptococcus_danieliae_NM51_B2_22.RAST.CDS.1143.
- D-Glucose 6-phosphate <=> beta-D-glucose 6-phosphate in the cytosol. alpha-D-Glucose 6-phosphate ketol-isomerase (EC 5.3.1.9), encoded by Streptococcus_danieliae_NM51_B2_22.RAST.CDS.1019.
- beta-D-glucose 6-phosphate <=> D-Fructose 6-phosphate in the cytosol. beta-D-Glucose 6-phosphate ketol-isomerase (EC 5.3.1.9), encoded by Streptococcus_danieliae_NM51_B2_22.RAST.CDS.1019.
- ATP + D-Fructose 6-phosphate => ADP + D-Fructose 1,6-bisphosphate + proton in the cytosol. Phosphofructokinase (EC 2.7.1.11), encoded by Streptococcus_danieliae_NM51_B2_22.RAST.CDS.1690.
- D-Fructose 1,6-bisphosphate <=> Dihydroxyacetone phosphate + Glyceraldehyde 3-phosphate in the cytosol. Fructose-Bisphosphate Aldolase (EC 4.1.2.13), encoded by Streptococcus_danieliae_NM51_B2_22.RAST.CDS.267.
- Dihydroxyacetone phosphate <=> Glyceraldehyde 3-phosphate in the cytosol. Triose-Phosphate Isomerase (EC 5.3.1.1), encoded by Streptococcus_danieliae_NM51_B2_22.RAST.CDS.1718.
- Glyceraldehyde 3-phosphate + Nicotinamide adenine dinucleotide + hydrogenphosphate <=> 3-Phospho-D-glyceroyl phosphate + proton + Nicotinamide adenine dinucleotide - reduced in the cytosol. Glyceraldehyde-3-Phosphate Dehydrogenase (EC 1.2.1.12, 1.2.1.59), encoded by Streptococcus_danieliae_NM51_B2_22.RAST.CDS.1610.
- 3-Phospho-D-glycerate + ATP <=> 3-Phospho-D-glyceroyl phosphate + ADP in the cytosol. Phosphoglycerate Kinase (EC 2.7.2.3), encoded by Streptococcus_danieliae_NM51_B2_22.RAST.CDS.1611.
- D-Fructose 1,6-bisphosphate + Water => D-Fructose 6-phosphate + hydrogenphosphate in the cytosol. Fructose-Bisphosphatase (EC 3.1.3.11), encoded by Streptococcus_danieliae_NM51_B2_22.RAST.CDS.1067.
- D-Glucose 6-phosphate <=> D-Fructose 6-phosphate in the cytosol. Glucose-6-Phosphate Isomerase (EC 5.3.1.9), encoded by Streptococcus_danieliae_NM51_B2_22.RAST.CDS.1019.
- D-Glucose 1-phosphate <=> D-Glucose 6-phosphate in the cytosol. Phosphoglucomutase (EC 5.4.2.2, 5.4.2.5, 5.4.2.8), encoded by Streptococcus_danieliae_NM51_B2_22.RAST.CDS.1355.
- Water + Salicin 6-phosphate => 2-(Hydroxymethyl)phenol + beta-D-glucose 6-phosphate in the cytosol. Salicin 6 phosphate glucohydrolase (EC 3.2.1.86), encoded by Streptococcus_danieliae_NM51_B2_22.RAST.CDS.1143.
- Arbutin 6-phosphate + Water => D-Glucose 6-phosphate + Hydroquinone in the cytosol. Arbutin 6-phosphate glucohydrolase (EC 3.2.1.86), encoded by Streptococcus_danieliae_NM51_B2_22.RAST.CDS.1143.
- Arbutin 6-phosphate + Water => beta-D-glucose 6-phosphate + Hydroquinone in the cytosol. Arbutin 6-phosphate glucohydrolase (EC 3.2.1.86), encoded by Streptococcus_danieliae_NM51_B2_22.RAST.CDS.1143.
- Ethanol + Nicotinamide adenine dinucleotide <=> Acetaldehyde + proton + Nicotinamide adenine dinucleotide - reduced in the cytosol. alcohol dehydrogenase (ethanol) (EC 1.1.1.1, 1.1.1.71), encoded by Streptococcus_danieliae_NM51_B2_22.RAST.CDS.1619 or Streptococcus_danieliae_NM51_B2_22.RAST.CDS.1386 or Streptococcus_danieliae_NM51_B2_22.RAST.CDS.1591 or Streptococcus_danieliae_NM51_B2_22.RAST.CDS.1740.
- 6-Phospho-beta-D-glucosyl-(1,4)-D-glucose + Water => D-Glucose 6-phosphate + D-glucose in the cytosol. 6-phospho-beta-glucosidase (EC 3.2.1.86), encoded by Streptococcus_danieliae_NM51_B2_22.RAST.CDS.1143.
- beta D-glucose <=> D-glucose in the cytosol. aldose 1-epimerase (glucose), reversible (EC 5.1.3.3), encoded by Streptococcus_danieliae_NM51_B2_22.RAST.CDS.1748.
- ATP + D-glucose => ADP + D-Glucose 6-phosphate + proton in the cytosol. Hexokinase (D-Glucose:ATP) (EC 2.7.1.1, 2.7.1.2), encoded by Streptococcus_danieliae_NM51_B2_22.RAST.CDS.751.
- D-Glycerate 2-phosphate <=> Water + Phosphoenolpyruvate in the cytosol. Enolase (EC 4.2.1.11), encoded by Streptococcus_danieliae_NM51_B2_22.RAST.CDS.1375.
- ADP + proton + Phosphoenolpyruvate => ATP + Pyruvate in the cytosol. Pyruvate Kinase (EC 2.7.1.40), encoded by Streptococcus_danieliae_NM51_B2_22.RAST.CDS.1689.
- L-lactate + Nicotinamide adenine dinucleotide <=> proton + Nicotinamide adenine dinucleotide - reduced + Pyruvate in the cytosol. L-Lactate Dehydrogenase (EC 1.1.1.27), encoded by Streptococcus_danieliae_NM51_B2_22.RAST.CDS.1633.
- ATP + D-Fructose 1-phosphate => ADP + D-Fructose 1,6-bisphosphate + proton in the cytosol. fructose-1-phosphate kinase (EC 2.7.1.56), encoded by Streptococcus_danieliae_NM51_B2_22.RAST.CDS.742 and unknown gene.
- ATP + D-Glucose 1-phosphate + proton => ADP alpha-D-glucoside(2-) + Diphosphate in the cytosol. glucose-1-phosphate adenylyltransferase (EC 2.7.7.27), encoded by Streptococcus_danieliae_NM51_B2_22.RAST.CDS.1401 and Streptococcus_danieliae_NM51_B2_22.RAST.CDS.1402.
- ATP + beta D-glucose => ADP + beta-D-glucose 6-phosphate + proton in the cytosol. ATPD-glucose 6-phosphotransferase (EC 2.7.1.1), encoded by Streptococcus_danieliae_NM51_B2_22.RAST.CDS.751.
- S-Acetyldihydrolipoamide + Coenzyme A <=> Acetyl-CoA + dihydrolipoamide in the cytosol. pyruvate dehydrogenase (dihydrolipoamide) reversible (EC 2.3.1.12), encoded by Streptococcus_danieliae_NM51_B2_22.RAST.CDS.1902.
- dihydrolipoamide + Nicotinamide adenine dinucleotide => proton + lipoamide + Nicotinamide adenine dinucleotide - reduced in the cytosol. pyruvate dehydrogenase (dihydrolipoamide dehydrogenase) (EC 1.8.1.4), encoded by Streptococcus_danieliae_NM51_B2_22.RAST.CDS.1901 or Streptococcus_danieliae_NM51_B2_22.RAST.CDS.1535.
- ATP + D-Tagatose 6-phosphate => ADP + proton + D-Tagatose 1,6-biphosphate in the cytosol. Phosphofructokinase (EC 2.7.1.11), encoded by (Streptococcus_danieliae_NM51_B2_22.RAST.CDS.742 and unknown gene) or Streptococcus_danieliae_NM51_B2_22.RAST.CDS.1690.
- D-Glycerate 2-phosphate <=> 3-Phospho-D-glycerate in the cytosol. Phosphoglycerate Mutase (EC 5.4.2.1, 5.4.2.11, 5.4.2.12), encoded by Streptococcus_danieliae_NM51_B2_22.RAST.CDS.1579.